N-glycan degradation in Venturia inaequalis

Class: Glycan metabolism. Proteins placed by automatic annotation (unreviewed entries).

Other members. Genes: EG327_007248 (A0A8H3VRW2)
